Organism: Tarenaya hassleriana
Source: MapMan bin assignment (PLAZA 5.0)

Genes assigned to this bin (8):
THA.LOC104801645, THA.LOC104802546, THA.LOC104814780, THA.LOC104815740, THA.LOC104817947, THA.LOC104819814, THA.LOC104822415, THA.LOC104826378

MapMan bin: Protein modification > phosphorylation > TKL protein kinase superfamily > protein kinase (LysM)
Identifier: 18.4.1.21
Parent bin: Protein modification > phosphorylation > TKL protein kinase superfamily
